Pentose and glucuronate interconversion in Cohnella zeiphila

Class: Carbohydrate metabolism. Proteins placed by automatic annotation (unreviewed entries).

Member: glucuronate isomerase (EC 5.3.1.12). Genes: uxaC (H7C18_22940, A0A7X0SRI9)
  D-glucuronate = D-fructuronate [RHEA:13049]
  aldehydo-D-galacturonate = keto-D-tagaturonate [RHEA:27702]
Member: mannonate dehydratase (EC 4.2.1.8). Genes: uxuA (H7C18_01090, A0A7X0SGK2), H7C18_16235 (A0A7X0SM04)
  D-mannonate = 2-dehydro-3-deoxy-D-gluconate + H2O [RHEA:20097]
